Organism: Cenchrus purpureus
Source: MapMan bin assignment (PLAZA 5.0)

Component PnsB1/NDF1 (2):
GWHGAORA036281, GWHGAORA012424

Component PnsB2/NDF2 (2):
GWHGAORA026292, GWHGAORA054554

Component PnsB3/NDF4 (3):
GWHGAORA048764, GWHGAORA007095, GWHGAORA048691

Component PnsB4/NDF6 (3):
GWHGAORA025257, GWHGAORA060714, GWHGAORA060734

Component PnsB5/NDH18 (2):
GWHGAORA046069, GWHGAORA030336

MapMan bin: Photosynthesis > photophosphorylation > chlororespiration > NADH dehydrogenase-like (NDH) complex > subcomplex B
Identifier: 1.1.8.1.3
Parent bin: Photosynthesis > photophosphorylation > chlororespiration > NADH dehydrogenase-like (NDH) complex
Child terms with annotated genes: Photosynthesis > photophosphorylation > chlororespiration > NADH dehydrogenase-like (NDH) complex > subcomplex B > component PnsB1/NDF1 (2); Photosynthesis > photophosphorylation > chlororespiration > NADH dehydrogenase-like (NDH) complex > subcomplex B > component PnsB2/NDF2 (2); Photosynthesis > photophosphorylation > chlororespiration > NADH dehydrogenase-like (NDH) complex > subcomplex B > component PnsB3/NDF4 (3); Photosynthesis > photophosphorylation > chlororespiration > NADH dehydrogenase-like (NDH) complex > subcomplex B > component PnsB4/NDF6 (3); Photosynthesis > photophosphorylation > chlororespiration > NADH dehydrogenase-like (NDH) complex > subcomplex B > component PnsB5/NDH18 (2)
